A KEGG organism pathway
Organism: Campylobacter avium (Prokaryotes > Bacteria > Campylobacterota > Campylobacter)
The steps and any description are KEGG's general ones. This genome's genes are matched to them by orthology.

[Reaction sequence 1]
1. Pantothenate => D-4'-Phosphopantothenate. ATP + Pantothenate <=> ADP + D-4'-Phosphopantothenate (R03018, EC 2.7.1.33). Catalysed by type III pantothenate kinase: coaX (CAV_0419).
2. D-4'-Phosphopantothenate => (R)-4'-Phosphopantothenoyl-L-cysteine. CTP + D-4'-Phosphopantothenate + L-Cysteine <=> CMP + Diphosphate + (R)-4'-Phosphopantothenoyl-L-cysteine (R04231, EC 6.3.2.5). Catalysed by phosphopantothenoylcysteine decarboxylase / phosphopantothenate---cysteine ligase: dfp (CAV_0939).
3. (R)-4'-Phosphopantothenoyl-L-cysteine => Pantetheine 4'-phosphate. (R)-4'-Phosphopantothenoyl-L-cysteine <=> Pantetheine 4'-phosphate + CO2 (R03269, EC 4.1.1.36). Catalysed by phosphopantothenoylcysteine decarboxylase / phosphopantothenate---cysteine ligase: dfp.
4. Pantetheine 4'-phosphate <=> Dephospho-CoA. ATP + Pantetheine 4'-phosphate <=> Diphosphate + Dephospho-CoA (R03035, EC 2.7.7.3). Catalysed by pantetheine-phosphate adenylyltransferase: coaD (CAV_1049).
5. Dephospho-CoA => CoA. ATP + Dephospho-CoA <=> ADP + CoA (R00130, EC 2.7.1.24). Catalysed by dephospho-CoA kinase: coaE (CAV_1733).

[Reaction sequence 2 (genes listed for only part of it)]
1. L-Valine <=> 3-Methyl-2-oxobutanoic acid. L-Valine + 2-Oxoglutarate <=> 3-Methyl-2-oxobutanoic acid + L-Glutamate (R01214, EC 2.6.1.42). Catalysed by branched-chain amino acid aminotransferase: ilvE (CAV_1628).
2. 3-Methyl-2-oxobutanoic acid => 2-Dehydropantoate. 5,10-Methylenetetrahydrofolate + 3-Methyl-2-oxobutanoic acid + H2O <=> Tetrahydrofolate + 2-Dehydropantoate (R01226, EC 2.1.2.11). Catalysed by 3-methyl-2-oxobutanoate hydroxymethyltransferase: panB (CAV_0984).
3. 2-Dehydropantoate <=> (R)-Pantoate. Reaction R02472. No gene is listed for this step.
4. New starting compound: L-Aspartate => beta-Alanine. L-Aspartate <=> beta-Alanine + CO2 (R00489, EC 4.1.1.11). Catalysed by aspartate 1-decarboxylase: panD (CAV_0982).
5. (R)-Pantoate + beta-Alanine => Pantothenate. ATP + (R)-Pantoate + beta-Alanine <=> AMP + Diphosphate + Pantothenate (R02473, EC 6.3.2.1). Catalysed by pantoate--beta-alanine ligase: panC (CAV_0983).

[Further reactions]
  CoA + Apo-[acyl-carrier protein] => Acyl-carrier protein + Adenosine 3',5'-bisphosphate. CoA + Apo-[acyl-carrier protein] <=> Adenosine 3',5'-bisphosphate + Acyl-carrier protein (R01625, EC 2.7.8.7). Catalysed by holo-[acyl-carrier protein] synthase: acpS (CAV_0352).
  Pyruvate => (S)-2-Acetolactate. (S)-2-Acetolactate + CO2 <=> 2 Pyruvate (R00226, EC 2.2.1.6). Catalysed by acetolactate synthase I/II/III large subunit: ilvI (CAV_1383); acetolactate synthase I/III small subunit: ilvH (CAV_1384).
  (S)-2-Acetolactate => (R)-2,3-Dihydroxy-3-methylbutanoate. (R)-2,3-Dihydroxy-3-methylbutanoate + NADP+ <=> (S)-2-Acetolactate + NADPH + H+ (R04439, EC 1.1.1.86). Catalysed by ketol-acid reductoisomerase: ilvC (CAV_1385).
  (R)-2,3-Dihydroxy-3-methylbutanoate => 3-Methyl-2-oxobutanoic acid. (R)-2,3-Dihydroxy-3-methylbutanoate <=> 3-Methyl-2-oxobutanoic acid + H2O (R04441, EC 4.2.1.9). Catalysed by dihydroxy-acid dehydratase: ilvD (CAV_0124).
  Pantetheine => Pantetheine 4'-phosphate. ATP + Pantetheine <=> ADP + Pantetheine 4'-phosphate (R02971, EC 2.7.1.33). Catalysed by type III pantothenate kinase: coaX.
  N-((R)-Pantothenoyl)-L-cysteine => (R)-4'-Phosphopantothenoyl-L-cysteine. ATP + N-((R)-Pantothenoyl)-L-cysteine <=> ADP + (R)-4'-Phosphopantothenoyl-L-cysteine (R04391, EC 2.7.1.33). Catalysed by type III pantothenate kinase: coaX.

The pathway described above: Pantothenate and CoA biosynthesis - Campylobacter avium
KEGG pathway cavi00770
Class: Metabolism > Metabolism of cofactors and vitamins

[Modules complete in this genome]
  Valine/isoleucine biosynthesis, pyruvate => valine / 2-oxobutanoate => isoleucine (M00019)
  Coenzyme A biosynthesis, pantothenate => CoA (M00120)
